Lipoic acid metabolism - Phocaeicola dorei HS1_L_1_B_010
KEGG pathway bdo00785
Organism: Phocaeicola dorei HS1_L_1_B_010 (Prokaryotes > Bacteria > Bacteroidota > Phocaeicola)
The steps and any description are KEGG's general ones. This genome's genes are matched to them by orthology.
Class: Metabolism > Metabolism of cofactors and vitamins

## Lipoic acid biosynthesis, plants and bacteria, octanoyl-ACP => dihydrolipoyl-E2/H (module M00881, complete in this genome)
Step 1: Octanoyl-[acp] => [Lipoyl-carrier protein E2]-N6-octanoyl-L-lysine. Octanoyl-[acp] + Lipoyl-carrier protein E2 <=> [Lipoyl-carrier protein E2]-N6-octanoyl-L-lysine + Acyl-carrier protein (R12427, EC 2.3.1.181). Catalysed by lipoyl(octanoyl) transferase: EL88_08185.
Step 2: [Lipoyl-carrier protein E2]-N6-octanoyl-L-lysine => Enzyme N6-(dihydrolipoyl)lysine. [Lipoyl-carrier protein E2]-N6-octanoyl-L-lysine + [Fe-S] cluster scaffold protein carrying a [4Fe-4S]2+ cluster + 2 S-Adenosyl-L-methionine + 2 Reduced [2Fe-2S] ferredoxin + 8 H+ <=> Enzyme N6-(dihydrolipoyl)lysine + [Fe-S] cluster scaffold protein + 2 Hydrogen sulfide + 4 Fe2+ + 2 L-Methionine + 2 5'-Deoxyadenosine + 2 Oxidized [2Fe-2S] ferredoxin (R12423, EC 2.8.1.8). Catalysed by lipoyl synthase: EL88_17325.
Step 3: From the substrate of step 1: Octanoyl-[acp] => [Glycine cleavage system H]-N6-octanoyl-L-lysine. Octanoyl-[acp] + Glycine cleavage system H <=> [Glycine cleavage system H]-N6-octanoyl-L-lysine + Acyl-carrier protein (R12428, EC 2.3.1.181). Catalysed by lipoyl(octanoyl) transferase: EL88_08185.
Step 4: [Glycine cleavage system H]-N6-octanoyl-L-lysine => Dihydrolipoylprotein. [Glycine cleavage system H]-N6-octanoyl-L-lysine + [Fe-S] cluster scaffold protein carrying a [4Fe-4S]2+ cluster + 2 S-Adenosyl-L-methionine + 2 Reduced [2Fe-2S] ferredoxin + 8 H+ <=> Dihydrolipoylprotein + [Fe-S] cluster scaffold protein + 2 Hydrogen sulfide + 4 Fe2+ + 2 L-Methionine + 2 5'-Deoxyadenosine + 2 Oxidized [2Fe-2S] ferredoxin (R12424, EC 2.8.1.8). Catalysed by lipoyl synthase: EL88_17325.

## Glycine cleavage system (module M00621, complete in this genome)
Step 1: Glycine + Lipoylprotein <=> [Protein]-S8-aminomethyldihydrolipoyllysine + CO2 (R03425, EC 1.4.4.2). Catalysed by glycine cleavage system P protein (glycine dehydrogenase): EL88_08150.
Step 2: [Protein]-S8-aminomethyldihydrolipoyllysine + Tetrahydrofolate <=> Dihydrolipoylprotein + 5,10-Methylenetetrahydrofolate + Ammonia (R04125, EC 2.1.2.10). Catalysed by glycine cleavage system T protein (aminomethyltransferase): EL88_12125.
Step 3: Dihydrolipoylprotein <=> Lipoylprotein. Dihydrolipoylprotein + NAD+ <=> Lipoylprotein + NADH + H+ (R03815, EC 1.8.1.4). Catalysed by dihydrolipoyl dehydrogenase: EL88_03190, EL88_24795.
Step 4: From the substrate of step 2: Glycine + Tetrahydrofolate => Ammonia + 5,10-Methylenetetrahydrofolate. Glycine + Tetrahydrofolate + NAD+ <=> 5,10-Methylenetetrahydrofolate + Ammonia + CO2 + NADH + H+ (R01221, EC 1.4.1.27). Catalysed by glycine cleavage system P protein (glycine dehydrogenase): EL88_08150; dihydrolipoyl dehydrogenase: EL88_03190, EL88_24795; glycine cleavage system T protein (aminomethyltransferase): EL88_12125; glycine cleavage system H protein: EL88_01920.

## Further reactions
* Enzyme N6-(dihydrolipoyl)lysine <=> Enzyme N6-(lipoyl)lysine. Enzyme N6-(dihydrolipoyl)lysine + NAD+ <=> Enzyme N6-(lipoyl)lysine + NADH + H+ (R07618, EC 1.8.1.4). Catalysed by dihydrolipoyl dehydrogenase: EL88_03190, EL88_24795.
* Links Thiamin diphosphate + 3-Methyl-2-oxobutanoic acid and 2-Methyl-1-hydroxypropyl-ThPP. 3-Methyl-2-oxobutanoic acid + Thiamin diphosphate <=> 2-Methyl-1-hydroxypropyl-ThPP + CO2 (R07599, EC 1.2.4.4). Catalysed by 2-oxoisovalerate dehydrogenase E1 component: EL88_03205.
* Links 2-Methyl-1-hydroxypropyl-ThPP + Enzyme N6-(lipoyl)lysine and Thiamin diphosphate + [Dihydrolipoyllysine-residue (2-methylpropanoyl)transferase] S-(2-methylpropanoyl)dihydrolipoyllysine. 2-Methyl-1-hydroxypropyl-ThPP + Enzyme N6-(lipoyl)lysine <=> [Dihydrolipoyllysine-residue (2-methylpropanoyl)transferase] S-(2-methylpropanoyl)dihydrolipoyllysine + Thiamin diphosphate (R07600, EC 1.2.4.4). Catalysed by 2-oxoisovalerate dehydrogenase E1 component: EL88_03205.
* Links Thiamin diphosphate + 4-Methyl-2-oxopentanoate and 3-Methyl-1-hydroxybutyl-ThPP. 4-Methyl-2-oxopentanoate + Thiamin diphosphate <=> 3-Methyl-1-hydroxybutyl-ThPP + CO2 (R07601, EC 1.2.4.4). Catalysed by 2-oxoisovalerate dehydrogenase E1 component: EL88_03205.
* Links 3-Methyl-1-hydroxybutyl-ThPP + Enzyme N6-(lipoyl)lysine and Thiamin diphosphate + [Dihydrolipoyllysine-residue (2-methylpropanoyl)transferase] S-(3-methylbutanoyl)dihydrolipoyllysine. 3-Methyl-1-hydroxybutyl-ThPP + Enzyme N6-(lipoyl)lysine <=> [Dihydrolipoyllysine-residue (2-methylpropanoyl)transferase] S-(3-methylbutanoyl)dihydrolipoyllysine + Thiamin diphosphate (R07602, EC 1.2.4.4). Catalysed by 2-oxoisovalerate dehydrogenase E1 component: EL88_03205.
* Links Thiamin diphosphate + (S)-3-Methyl-2-oxopentanoic acid and 2-Methyl-1-hydroxybutyl-ThPP. (S)-3-Methyl-2-oxopentanoic acid + Thiamin diphosphate <=> 2-Methyl-1-hydroxybutyl-ThPP + CO2 (R07603, EC 1.2.4.4). Catalysed by 2-oxoisovalerate dehydrogenase E1 component: EL88_03205.
* Links 2-Methyl-1-hydroxybutyl-ThPP + Enzyme N6-(lipoyl)lysine and Thiamin diphosphate + [Dihydrolipoyllysine-residue (2-methylpropanoyl)transferase] S-(2-methylbutanoyl)dihydrolipoyllysine. 2-Methyl-1-hydroxybutyl-ThPP + Enzyme N6-(lipoyl)lysine <=> [Dihydrolipoyllysine-residue (2-methylpropanoyl)transferase] S-(2-methylbutanoyl)dihydrolipoyllysine + Thiamin diphosphate (R07604, EC 1.2.4.4). Catalysed by 2-oxoisovalerate dehydrogenase E1 component: EL88_03205.
* [Dihydrolipoyllysine-residue succinyltransferase] S-glutaryldihydrolipoyllysine => Enzyme N6-(dihydrolipoyl)lysine + Glutaryl-CoA. Glutaryl-CoA + Enzyme N6-(dihydrolipoyl)lysine <=> CoA + [Dihydrolipoyllysine-residue succinyltransferase] S-glutaryldihydrolipoyllysine (R02571, EC 2.3.1.61). Catalysed by 2-oxoglutarate dehydrogenase E2 component (dihydrolipoamide succinyltransferase): EL88_03200.
* [Dihydrolipoyllysine-residue succinyltransferase] S-succinyldihydrolipoyllysine => Succinyl-CoA + Enzyme N6-(dihydrolipoyl)lysine. Succinyl-CoA + Enzyme N6-(dihydrolipoyl)lysine <=> CoA + [Dihydrolipoyllysine-residue succinyltransferase] S-succinyldihydrolipoyllysine (R02570, EC 2.3.1.61). Catalysed by 2-oxoglutarate dehydrogenase E2 component (dihydrolipoamide succinyltransferase): EL88_03200.
* (R)-Lipoate => Lipoyl-AMP. ATP + (R)-Lipoate <=> Diphosphate + Lipoyl-AMP (R07770, EC 6.3.1.20). Catalysed by lipoate---protein ligase: EL88_03195.
* Octanoic acid => [Lipoyl-carrier protein E2]-N6-octanoyl-L-lysine. ATP + Octanoic acid + Lipoyl-carrier protein E2 <=> [Lipoyl-carrier protein E2]-N6-octanoyl-L-lysine + AMP + Diphosphate (R12429, EC 6.3.1.20). Catalysed by lipoate---protein ligase: EL88_03195.
* (R)-Lipoate => Lipoylprotein. ATP + (R)-Lipoate + Glycine cleavage system H <=> Lipoylprotein + AMP + Diphosphate (R12433, EC 6.3.1.20). Catalysed by lipoate---protein ligase: EL88_03195.
* Dihydrolipoate => Dihydrolipoyl-AMP. ATP + Dihydrolipoate <=> Dihydrolipoyl-AMP + Diphosphate (R12434). Catalysed by lipoate---protein ligase: EL88_03195.
* (R)-Lipoate => Enzyme N6-(lipoyl)lysine. ATP + (R)-Lipoate + Lipoyl-carrier protein E2 <=> Enzyme N6-(lipoyl)lysine + AMP + Diphosphate (R12449, EC 6.3.1.20). Catalysed by lipoate---protein ligase: EL88_03195.

## Modules complete in this genome
* Glycine cleavage system (M00621)
* Pyruvate oxidation, pyruvate => acetyl-CoA (M00307)
* Lipoic acid biosynthesis, plants and bacteria, octanoyl-ACP => dihydrolipoyl-E2/H (M00881)
